Organism: Lysobacter soli. Proteins placed by automatic annotation (unreviewed entries).

Sub-pathway: L-leucine from 3-methyl-2-oxobutanoate
Step 1 of 4: 2-isopropylmalate synthase (EC 2.3.3.13). Genes: leuA (DX912_16250, A0A3D8V8F4)
  3-methyl-2-oxobutanoate + acetyl-CoA + H2O = (2S)-2-isopropylmalate + CoA + H(+) [RHEA:21524]
Step 2 of 4: 3-isopropylmalate dehydratase (EC 4.2.1.33). Genes: leuC (DX912_16255, A0A3D8V8C6), leuD (DX912_16260, A0A3D8VA26)
  (2R,3S)-3-isopropylmalate = (2S)-2-isopropylmalate [RHEA:32287]
Step 3 of 4: 3-isopropylmalate dehydrogenase (EC 1.1.1.85). Genes: leuB (DX912_16265, A0A3D8V8Z4)
  (2R,3S)-3-isopropylmalate + NAD(+) = 4-methyl-2-oxopentanoate + CO2 + NADH [RHEA:32271]
Step 4 of 4: branched-chain-amino-acid transaminase (EC 2.6.1.42). Genes: ilvE (DX912_14380, A0A3D8V9N7)
  L-valine + 2-oxoglutarate = 3-methyl-2-oxobutanoate + L-glutamate [RHEA:24813]
  L-isoleucine + 2-oxoglutarate = (S)-3-methyl-2-oxopentanoate + L-glutamate [RHEA:24801]
  L-leucine + 2-oxoglutarate = 4-methyl-2-oxopentanoate + L-glutamate [RHEA:18321]

Pathway: L-leucine biosynthesis (amino-acid biosynthesis) in Lysobacter soli.
